Organism: Galdieria sulphuraria

Inferred computationally, by protein orthology, from the curated rice pathway; names of forms and residue numbers follow that pathway's proteins.

Steps in order:

Step 1. Glucosamine-phosphate N-acetyltransferase
Inputs: Ac-CoA + GlcN6P
Outputs: CoA-SH + AcGlcN6P
Takes place in: cytosol
Catalysed by: Gasu_43710, glucosamine 6-phosphate N-acetyltransferase activity (EC 2.3.1.4)
Where:
  Ac-CoA = acetyl-CoA(4-)
  GlcN6P = alpha-D-glucosamine 6-phosphate(1-)
  CoA-SH = coenzyme A(4-)
  AcGlcN6P = N-acetyl-D-glucosamine 6-phosphate(2-)
Followed by: step 2

Step 2. Phosphoacetylglucosamine mutase
Inputs: AcGlcN6P
Outputs: AcGlcN1P
Takes place in: cytosol
Catalysed by: Gasu_42510, phosphoacetylglucosamine mutase activity (EC 5.4.2.3)
Where:
  AcGlcN1P = N-acetyl-alpha-D-glucosamine 1-phosphate(2-)

Participating genes (2): Gasu_42510, Gasu_43710

Pathway: UDP-N-acetylgalactosamine biosynthesis
Plant Reactome R-GSU-1119386; GO: UDP-N-acetylgalactosamine biosynthetic process (GO:0019277)

Parent pathway: Secondary metabolism